# Cellular respiration > pyruvate oxidation

Organism: Amborella trichopoda
Source: MapMan bin assignment (PLAZA 5.0)

Cellular respiration > pyruvate oxidation > mitochondrial pyruvate dehydrogenase complex (7):
- ATR0127G012
- ATR0582G192
- ATR0585G044
- ATR0749G054
- ATR0796G219
- ATR0820G060
- ATR1101G084

Identifier: 2.2
Parent bin: Cellular respiration
Child terms with annotated genes: Cellular respiration > pyruvate oxidation > mitochondrial pyruvate dehydrogenase complex (7)
